Sphingolipid metabolism in Erithacus rubecula

Class: Lipid metabolism. Proteins placed by automatic annotation (unreviewed entries).

Member: sphingomyelin phosphodiesterase (EC 3.1.4.12). Genes: Smpd3 (ERIRUB_R12322, A0A7K7GP30)
  a sphingomyelin + H2O = phosphocholine + an N-acylsphing-4-enine + H(+) [RHEA:19253]
  an N-(acyl)-sphingosylphosphocholine + H2O = an N-acyl-sphingoid base + phosphocholine + H(+) [RHEA:45300]
  1-hexadecanoyl-sn-glycero-3-phosphocholine + H2O = 1-hexadecanoyl-sn-glycerol + phosphocholine + H(+) [RHEA:41119]
  1-O-octadecyl-sn-glycero-3-phosphocholine + H2O = 1-O-octadecyl-sn-glycerol + phosphocholine + H(+) [RHEA:39923]
  a sphingosylphosphocholine + H2O = a sphingoid base + phosphocholine + H(+) [RHEA:45296]
  N-(hexadecanoyl)-sphing-4-enine-1-phosphocholine + H2O = N-hexadecanoylsphing-4-enine + phosphocholine + H(+) [RHEA:45644]
  N-(tetracosanoyl)-sphing-4-enine-1-phosphocholine + H2O = N-tetracosanoyl-sphing-4-enine + phosphocholine + H(+) [RHEA:45324]
  N-(15Z-tetracosenoyl)sphing-4-enine-1-phosphocholine + H2O = N-(15Z-tetracosenoyl)-sphing-4-enine + phosphocholine + H(+) [RHEA:45320]
Member: ceramidase (EC 3.5.1.23). Genes: Acer3 (ERIRUB_R09483, A0A7K7G1W4), Acer2 (ERIRUB_R01237, A0A7K7GIA7)
  an N-acylsphing-4-enine + H2O = sphing-4-enine + a fatty acid [RHEA:20856]
  N-(9Z-octadecenoyl)-sphing-4-enine + H2O = sphing-4-enine + (9Z)-octadecenoate [RHEA:41299]
  an N-acylsphinganine + H2O = sphinganine + a fatty acid [RHEA:33551]
Member. Genes: Cers2 (ERIRUB_R14001, A0A7K7G5J5), Cers3 (ERIRUB_R07186, A0A7K7GIH2), Cers4 (ERIRUB_R01311, A0A7K7GQE6), Cers5 (ERIRUB_R11393, A0A7K7GTJ5), Cers6 (ERIRUB_R02677, A0A7K7H499)
  sphinganine + octadecanoyl-CoA = N-(octadecanoyl)-sphinganine + CoA + H(+) [RHEA:36547]
Member. Genes: Ugcg (ERIRUB_R02550, A0A7K7G7X3)
  N-(9Z-octadecenoyl)-sphing-4-enine + UDP-alpha-D-xylose = beta-D-xylosyl-(1<->1')-N-(9Z-octadecenoyl)-sphing-4-enine + UDP + H(+) [RHEA:70247]
  UDP-alpha-D-xylose + an N-acylsphing-4-enine = a beta-D-xylosyl-(1<->1')-N-acylsphing-4-enine + UDP + H(+) [RHEA:70243]
Other members. Genes: Sptssb_1 (ERIRUB_R11776, A0A7K7G8Z8), Sptssb_0 (ERIRUB_R00347, A0A7K7G9T8), Sptssa (ERIRUB_R11921, A0A7K7G9Z4)
